Staphylococcus delphini NCTC12225
=================================

Carbohydrate-active enzymes of this genome, by CAZy family (locus or protein name [GenBank protein]).
Taxonomy ID: 53344
Lineage: cellular organisms; Bacteria; Bacillati; Bacillota; Bacilli; Caryophanales; Staphylococcaceae; Staphylococcus; Staphylococcus intermedius group
Glycoside Hydrolases (GH) in 14 proteins; GlycosylTransferases (GT) in 23 proteins; Carbohydrate Esterases (CE) in 2 proteins; Carbohydrate-Binding Modules (CBM) in 3 proteins

GH2
  NCTC12225_00271 (LacZ) [VED61719.1]
GH4
  NCTC12225_02581 (GlvA) [VED63906.1]
GH13
  NCTC12225_00099 (MalL) [VED61549.1]
  NCTC12225_02546 (TreC) [VED63872.1]
GH20
  NCTC12225_00149 (StrH) [VED61599.1]
GH29
  NCTC12225_00396 [VED61843.1]
GH32
  NCTC12225_00856 (CscA) [VED62282.1]
GH35
  NCTC12225_00125 (BgA) [VED61575.1]
GH73
  NCTC12225_01226 (GaD) [VED62611.1]
  NCTC12225_00590 (Atl_2) [VED62034.1]
  NCTC12225_01995 (SpsC) [VED63356.1]
  NCTC12225_00325 [VED61772.1]
GH101
  NCTC12225_00120 (SpsG) [VED61570.1]
GHnc
  NCTC12225_00385 (IsaA) [VED61832.1]
GT2
  NCTC12225_00153 (IcaA) [VED61603.1]
  NCTC12225_00341 (Tagf2) [VED61788.1]
  NCTC12225_02259 (YfdH) [VED63610.1]
  NCTC12225_01987 (PgaC) [VED63348.1]
  NCTC12225_00340 (Tagf1) [VED61787.1]
GT4
  NCTC12225_00345 (Tagf_2) [VED61792.1]
  NCTC12225_00518 (Tage_2) [VED61963.1]
  NCTC12225_00342 (Tage_1) [VED61789.1]
  NCTC12225_01984 [VED63345.1]
  NCTC12225_01547 (PimB) [VED62919.1]
  NCTC12225_00207 (Gtfa1) [VED61655.1]
  NCTC12225_01981 (MshA) [VED63342.1]
GT8
  NCTC12225_00208 (GtfB) [VED61656.1]
GT26
  NCTC12225_02330 (TagA) [VED63680.1]
GT28
  NCTC12225_01581 (MurG) [VED62951.1]
  NCTC12225_02040 (UgtP) [VED63398.1]
GT51
  NCTC12225_00946 (MgT) [VED62370.1]
  NCTC12225_01556 (Pbp2) [VED62928.1]
  NCTC12225_01268 (MrcA) [VED62651.1]
GT119
  NCTC12225_00812 (Ftsw_1) [VED62243.1]
  NCTC12225_01918 (Ftsw_2) [VED63280.1]
GTnc
  NCTC12225_00043 (Tagf_1) [VED61493.1]
  NCTC12225_02268 (Tagf_3) [VED63619.1]
CE4
  NCTC12225_00151 (IcaB) [VED61601.1]
CE9
  NCTC12225_00130 (NagA) [VED61580.1]
CBM50
  NCTC12225_01526 (EbpS) [VED62898.1]
CBM50+CBM50
  NCTC12225_02303 (Sle1_1) [VED63653.1]
CBM50+CBM50+CBM50
  NCTC12225_02559 (Sle1_2) [VED63884.1]